EMBL GEMs Jejuia pallidilutea JCM 19301: Xylan Metabolism
Organism: Jejuia pallidilutea JCM 19301
4 reactions and 1 gene.
The model file names no subsystems; reactions are grouped by the subsystem or pathway that their identifiers have in BiGG, VMH, KEGG or MetaCyc, so a group may be only a fragment of its pathway.

- H2O + Xylan (4 backbone units, 1 glcur side chain) <=> D-Glucuronate + Xylotetraose in the cytosol. Alpha-glucuronidase, de-branching xylan, no gene assigned.
- 3 H2O + Xylotetraose <=> 4 D-Xylose in the cytosol. Exo-xylosidase, encoded by WP_042243788.1.
- 2 H2O + Xylotriose <=> 3 D-Xylose in the cytosol. Exo-xylosidase, encoded by WP_042243788.1.
- H2O + Xylobiose <=> 2 D-Xylose in the cytosol. Exo-xylosidase, encoded by WP_042243788.1.